Organism: Cardamine hirsuta
Source: MapMan bin assignment (PLAZA 5.0)

CTDK-I protein kinase complex (4):
CARHR177350, CARHR203030, CARHR226390, CARHR293810

Group-I phosphatase (2):
CARHR211610, CARHR228390

Phosphatase (1):
CARHR271800

Group-III phosphatase (3):
CARHR175350, CARHR201300, CARHR224880

MapMan bin: RNA biosynthesis > RNA polymerase II-dependent transcription > RNA polymerase-II phosphorylation/dephosphorylation
Identifier: 15.3.2
Parent bin: RNA biosynthesis > RNA polymerase II-dependent transcription
Child terms with annotated genes: RNA biosynthesis > RNA polymerase II-dependent transcription > RNA polymerase-II phosphorylation/dephosphorylation > CTDK-I protein kinase complex (4); RNA biosynthesis > RNA polymerase II-dependent transcription > RNA polymerase-II phosphorylation/dephosphorylation > group-I phosphatase (2); RNA biosynthesis > RNA polymerase II-dependent transcription > RNA polymerase-II phosphorylation/dephosphorylation > group-II phosphatase (1); RNA biosynthesis > RNA polymerase II-dependent transcription > RNA polymerase-II phosphorylation/dephosphorylation > group-III phosphatase (3)
